Phosphatidylinositol phosphate biosynthesis in Amazona aestiva

Class: Phospholipid metabolism. Proteins placed by automatic annotation (unreviewed entries).

Member: phosphatidylinositol-4,5-bisphosphate 3-kinase (EC 2.7.1.153). Genes: AAES_162101 (A0A0Q3T580)
  a 1,2-diacyl-sn-glycero-3-phospho-(1D-myo-inositol-4,5-bisphosphate) + ATP = a 1,2-diacyl-sn-glycero-3-phospho-(1D-myo-inositol-3,4,5-trisphosphate) + ADP + H(+) [RHEA:21292]
Member: phosphatidylinositol-4,5-bisphosphate 3-kinase (EC 2.7.1.153); non-specific serine/threonine protein kinase (EC 2.7.11.1); phosphatidylinositol 3-kinase (EC 2.7.1.137); phosphatidylinositol-4-phosphate 3-kinase (EC 2.7.1.154). Genes: AAES_169588 (A0A0Q3LWB1)
  a 1,2-diacyl-sn-glycero-3-phospho-(1D-myo-inositol-4,5-bisphosphate) + ATP = a 1,2-diacyl-sn-glycero-3-phospho-(1D-myo-inositol-3,4,5-trisphosphate) + ADP + H(+) [RHEA:21292]
  L-seryl-[protein] + ATP = O-phospho-L-seryl-[protein] + ADP + H(+) [RHEA:17989]
  a 1,2-diacyl-sn-glycero-3-phospho-(1D-myo-inositol) + ATP = a 1,2-diacyl-sn-glycero-3-phospho-(1D-myo-inositol-3-phosphate) + ADP + H(+) [RHEA:12709]
  a 1,2-diacyl-sn-glycero-3-phospho-(1D-myo-inositol 4-phosphate) + ATP = a 1,2-diacyl-sn-glycero-3-phospho-(1D-myo-inositol-3,4-bisphosphate) + ADP + H(+) [RHEA:18373]
Member: phosphatidylinositol-4,5-bisphosphate 3-kinase (EC 2.7.1.153); non-specific serine/threonine protein kinase (EC 2.7.11.1). Genes: AAES_121048 (A0A0Q3M679)
  a 1,2-diacyl-sn-glycero-3-phospho-(1D-myo-inositol-4,5-bisphosphate) + ATP = a 1,2-diacyl-sn-glycero-3-phospho-(1D-myo-inositol-3,4,5-trisphosphate) + ADP + H(+) [RHEA:21292]
  L-seryl-[protein] + ATP = O-phospho-L-seryl-[protein] + ADP + H(+) [RHEA:17989]
  1-octadecanoyl-2-(5Z,8Z,11Z,14Z)-eicosatetraenoyl-sn-glycero-3-phospho-1D-myo-inositol 4,5-bisphosphate + ATP = 1-octadecanoyl-2-(5Z,8Z,11Z,14Z-eicosatetraenoyl)-sn-glycero-3-phospho-(1D-myo-inositol 3,4,5-triphosphate) + ADP + H(+) [RHEA:43396]
Member: phosphatidylinositol-4,5-bisphosphate 3-kinase (EC 2.7.1.153); non-specific serine/threonine protein kinase (EC 2.7.11.1); phosphatidylinositol 3-kinase (EC 2.7.1.137). Genes: AAES_79195 (A0A0Q3TM95)
  a 1,2-diacyl-sn-glycero-3-phospho-(1D-myo-inositol-4,5-bisphosphate) + ATP = a 1,2-diacyl-sn-glycero-3-phospho-(1D-myo-inositol-3,4,5-trisphosphate) + ADP + H(+) [RHEA:21292]
  L-seryl-[protein] + ATP = O-phospho-L-seryl-[protein] + ADP + H(+) [RHEA:17989]
  1-octadecanoyl-2-(5Z,8Z,11Z,14Z)-eicosatetraenoyl-sn-glycero-3-phospho-1D-myo-inositol 4,5-bisphosphate + ATP = 1-octadecanoyl-2-(5Z,8Z,11Z,14Z-eicosatetraenoyl)-sn-glycero-3-phospho-(1D-myo-inositol 3,4,5-triphosphate) + ADP + H(+) [RHEA:43396]
  a 1,2-diacyl-sn-glycero-3-phospho-(1D-myo-inositol) + ATP = a 1,2-diacyl-sn-glycero-3-phospho-(1D-myo-inositol-3-phosphate) + ADP + H(+) [RHEA:12709]
  1,2-dioctanoyl-sn-glycero-3-phospho-(1D-myo-inositol-4,5-bisphosphate) + ATP = 1,2-dioctanoyl-sn-glycero-3-phospho-(1D-myo-inositol-3,4,5-trisphosphate) + ADP + H(+) [RHEA:55632]
